Organism: Flavobacterium segetis. Proteins placed by automatic annotation (unreviewed entries).

Sub-pathway: heme O from protoheme
Step 1 of 1: heme o synthase (EC 2.5.1.141). Genes: ctaB (SAMN05444396_10231, A0A1M5EYZ5)
  heme b + (2E,6E)-farnesyl diphosphate + H2O = Fe(II)-heme o + diphosphate [RHEA:28070]

Pathway: heme O biosynthesis (porphyrin-containing compound metabolism) in Flavobacterium segetis.
